A KEGG organism pathway
Organism: Oryctolagus cuniculus (rabbit) (Eukaryotes > Animals > Mammals > Lagomorpha)
Genes are placed on KEGG's reference pathway by orthology. The organism may not use every step.

Reaction sequence 1:
1) Octanoyl-[acp] => [Glycine cleavage system H]-N6-octanoyl-L-lysine. Octanoyl-[acp] + Glycine cleavage system H <=> [Glycine cleavage system H]-N6-octanoyl-L-lysine + Acyl-carrier protein (R12428, EC 2.3.1.181). Catalysed by lipoyl(octanoyl) transferase 2: LIPT2 (100355836).
2) [Glycine cleavage system H]-N6-octanoyl-L-lysine => Dihydrolipoylprotein. [Glycine cleavage system H]-N6-octanoyl-L-lysine + [Fe-S] cluster scaffold protein carrying a [4Fe-4S]2+ cluster + 2 S-Adenosyl-L-methionine + 2 Reduced [2Fe-2S] ferredoxin + 8 H+ <=> Dihydrolipoylprotein + [Fe-S] cluster scaffold protein + 2 Hydrogen sulfide + 4 Fe2+ + 2 L-Methionine + 2 5'-Deoxyadenosine + 2 Oxidized [2Fe-2S] ferredoxin (R12424, EC 2.8.1.8). Catalysed by lipoyl synthase: LIAS (100352822).
3) Dihydrolipoylprotein => Enzyme N6-(dihydrolipoyl)lysine. Dihydrolipoylprotein + Lipoyl-carrier protein E2 <=> Glycine cleavage system H + Enzyme N6-(dihydrolipoyl)lysine (R12432, EC 2.3.1.204). Catalysed by lipoyltransferase 1: LIPT1 (100358591).

Reaction sequence 2:
1) Octanoyl-[acp] => [Lipoyl-carrier protein E2]-N6-octanoyl-L-lysine. Octanoyl-[acp] + Lipoyl-carrier protein E2 <=> [Lipoyl-carrier protein E2]-N6-octanoyl-L-lysine + Acyl-carrier protein (R12427, EC 2.3.1.181). Catalysed by lipoyltransferase 1: LIPT1.
2) [Lipoyl-carrier protein E2]-N6-octanoyl-L-lysine => Enzyme N6-(dihydrolipoyl)lysine. [Lipoyl-carrier protein E2]-N6-octanoyl-L-lysine + [Fe-S] cluster scaffold protein carrying a [4Fe-4S]2+ cluster + 2 S-Adenosyl-L-methionine + 2 Reduced [2Fe-2S] ferredoxin + 8 H+ <=> Enzyme N6-(dihydrolipoyl)lysine + [Fe-S] cluster scaffold protein + 2 Hydrogen sulfide + 4 Fe2+ + 2 L-Methionine + 2 5'-Deoxyadenosine + 2 Oxidized [2Fe-2S] ferredoxin (R12423, EC 2.8.1.8). Catalysed by lipoyl synthase: LIAS.
3) From the substrate of step 1: Octanoyl-[acp] => [Glycine cleavage system H]-N6-octanoyl-L-lysine. Reaction R12428 (LIPT2), as in step 1 of reaction sequence 1.
4) [Glycine cleavage system H]-N6-octanoyl-L-lysine => Dihydrolipoylprotein. Reaction R12424 (LIAS), as in step 2 of reaction sequence 1.

Further reactions:
  (R)-Lipoate => Lipoyl-AMP. ATP + (R)-Lipoate <=> Diphosphate + Lipoyl-AMP (R07770, EC 6.3.1.20). Catalysed by medium-chain acyl-CoA ligase / lipoate-activating enzyme: ACSM1 (100352247).
  Lipoyl-AMP => Enzyme N6-(lipoyl)lysine. Lipoyl-AMP + Lipoyl-carrier protein E2 <=> Enzyme N6-(lipoyl)lysine + AMP (R12450). Catalysed by lipoyltransferase 1: LIPT1.

Compounds on the reference map, across all species:
CO2; Ammonia; Pyruvate; Acetyl-CoA; 2-Oxoglutarate; Glycine; Thiamin diphosphate; Succinyl-CoA; Tetrahydrofolate; 3-Methyl-2-oxobutanoic acid; 5,10-Methylenetetrahydrofolate; 4-Methyl-2-oxopentanoate; 2-Oxoadipate; Glutaryl-CoA; 2-Methylpropanoyl-CoA; (S)-3-Methyl-2-oxopentanoic acid; [Protein]-S8-aminomethyldihydrolipoyllysine; Octanoyl-CoA; Lipoylprotein; Dihydrolipoate; 3-Methylbutanoyl-CoA; Dihydrolipoylprotein; 2-(alpha-Hydroxyethyl)thiamine diphosphate; 3-Carboxy-1-hydroxypropyl-ThPP; Octanoyl-[acp]; [Dihydrolipoyllysine-residue succinyltransferase] S-glutaryldihydrolipoyllysine; Octanoic acid; Enzyme N6-(lipoyl)lysine; Enzyme N6-(dihydrolipoyl)lysine; 3-Methyl-1-hydroxybutyl-ThPP; [Dihydrolipoyllysine-residue (2-methylpropanoyl)transferase] S-(3-methylbutanoyl)dihydrolipoyllysine; 2-Methyl-1-hydroxypropyl-ThPP; [Dihydrolipoyllysine-residue (2-methylpropanoyl)transferase] S-(2-methylpropanoyl)dihydrolipoyllysine; 2-Methyl-1-hydroxybutyl-ThPP; [Dihydrolipoyllysine-residue (2-methylpropanoyl)transferase] S-(2-methylbutanoyl)dihydrolipoyllysine; (S)-2-Methylbutanoyl-CoA; Lipoyl-AMP; (R)-Lipoate; [Dihydrolipoyllysine-residue succinyltransferase] S-succinyldihydrolipoyllysine; [Dihydrolipoyllysine-residue acetyltransferase] S-acetyldihydrolipoyllysine; [Glycine cleavage system H]-N6-octanoyl-L-lysine; [Lipoyl-carrier protein E2]-N6-octanoyl-L-lysine; Dihydrolipoyl-AMP; 4-Carboxy-1-hydroxybutyryl-ThPP

This pathway is Lipoic acid metabolism - Oryctolagus cuniculus (rabbit).
KEGG pathway ocu00785
Class: Metabolism > Metabolism of cofactors and vitamins

Modules complete in this genome:
  Glycine cleavage system (M00621)
  Pyruvate oxidation, pyruvate => acetyl-CoA (M00307)
  Lipoic acid biosynthesis, eukaryotes, octanoyl-ACP => dihydrolipoyl-H (M00882)
  Lipoic acid biosynthesis, animals and bacteria, octanoyl-ACP => dihydrolipoyl-H => dihydrolipoyl-E2 (M00883)

Related pathways:
  Citrate cycle (TCA cycle); Fatty acid biosynthesis; Glycine, serine and threonine metabolism; Valine, leucine and isoleucine degradation; Lysine degradation; Pyruvate metabolism

References:
  Gunther S et al. Plasmodium falciparum possesses organelle-specific alpha-keto acid dehydrogenase complexes and lipoylation pathways. Biochem Soc Trans 33:977-80 (2005) doi:10.1042/BST20050977
  Fujiwara K et al. Purification, characterization, and cDNA cloning of lipoate-activating enzyme from bovine liver. J Biol Chem 276:28819-23 (2001) doi:10.1074/jbc.M101748200
  Yasuno R and Wada H. Biosynthesis of lipoic acid in Arabidopsis: cloning and characterization of the cDNA for lipoic acid synthase. Plant Physiol 118:935-43 (1998) PMID:9808738
  Gueguen V et al. Fatty acid and lipoic acid biosynthesis in higher plant mitochondria. J Biol Chem 275:5016-25 (2000) doi:10.1074/jbc.275.7.5016
  Wada M et al. Lipoic acid metabolism in Arabidopsis thaliana: cloning and characterization of a cDNA encoding lipoyltransferase. Plant Cell Physiol 42:650-6 (2001) doi:10.1093/pcp/pce081
  Morris TW et al. Identification of the gene encoding lipoate-protein ligase A of Escherichia coli. Molecular cloning and characterization of the lplA gene and gene product. J Biol Chem 269:16091-100 (1994) PMID:8206909
  Zhao X et al. Assembly of the covalent linkage between lipoic acid and its cognate enzymes. Chem Biol 10:1293-302 (2003) doi:10.1016/j.chembiol.2003.11.016
  Nesbitt NM et al. Expression, purification, and physical characterization of Escherichia coli lipoyl(octanoyl)transferase. Protein Expr Purif 39:269-82 (2005) doi:10.1016/j.pep.2004.10.021
  Solmonson A and DeBerardinis RJ. Lipoic acid metabolism and mitochondrial redox regulation. J Biol Chem 293:7522-7530 (2018) doi:10.1074/jbc.TM117.000259
  Cronan JE. Assembly of Lipoic Acid on Its Cognate Enzymes: an Extraordinary and Essential Biosynthetic Pathway. Microbiol Mol Biol Rev 80:429-50 (2016) doi:10.1128/MMBR.00073-15
  Mayr JA et al. Lipoic acid biosynthesis defects. J Inherit Metab Dis 37:553-63 (2014) doi:10.1007/s10545-014-9705-8
  Cao X et al. Protein moonlighting elucidates the essential human pathway catalyzing lipoic acid assembly on its cognate enzymes. Proc Natl Acad Sci U S A 115:E7063-E7072 (2018) doi:10.1073/pnas.1805862115
  Soreze Y et al. Mutations in human lipoyltransferase gene LIPT1 cause a Leigh disease with secondary deficiency for pyruvate and alpha-ketoglutarate dehydrogenase. Orphanet J Rare Dis 8:192 (2013) doi:10.1186/1750-1172-8-192
  Habarou F et al. Biallelic Mutations in LIPT2 Cause a Mitochondrial Lipoylation Defect Associated with Severe Neonatal Encephalopathy. Am J Hum Genet 101:283-290 (2017) doi:10.1016/j.ajhg.2017.07.001
  Spalding MD and Prigge ST. Lipoic acid metabolism in microbial pathogens. Microbiol Mol Biol Rev 74:200-28 (2010) doi:10.1128/MMBR.00008-10
  Guerra AJ et al. Crystal structure of lipoate-bound lipoate ligase 1, LipL1, from Plasmodium falciparum. Proteins 85:1777-1783 (2017) doi:10.1002/prot.25324
  Afanador GA et al. Redox-dependent lipoylation of mitochondrial proteins in Plasmodium falciparum. Mol Microbiol 94:156-71 (2014) doi:10.1111/mmi.12753
  Afanador GA et al. A novel lipoate attachment enzyme is shared by Plasmodium and Chlamydia species. Mol Microbiol 106:439-451 (2017) doi:10.1111/mmi.13776
  Storm J and Muller S. Lipoic acid metabolism of Plasmodium--a suitable drug target. Curr Pharm Des 18:3480-9 (2012) doi:10.2174/138161212801327266
  Gunther S et al. Apicoplast lipoic acid protein ligase B is not essential for Plasmodium falciparum. PLoS Pathog 3:e189 (2007) doi:10.1371/journal.ppat.0030189
  Wrenger C and Muller S. The human malaria parasite Plasmodium falciparum has distinct organelle-specific lipoylation pathways. Mol Microbiol 53:103-13 (2004) doi:10.1111/j.1365-2958.2004.04112.x
  Martin N et al. A novel two-gene requirement for the octanoyltransfer reaction of Bacillus subtilis lipoic acid biosynthesis. Mol Microbiol 80:335-49 (2011) doi:10.1111/j.1365-2958.2011.07597.x
  Christensen QH et al. A novel amidotransferase required for lipoic acid cofactor assembly in Bacillus subtilis. Mol Microbiol 80:350-63 (2011) doi:10.1111/j.1365-2958.2011.07598.x
